MapMan bin: Protein modification > lipidation > Cys-linked S-acylation > protein S-acyltransferase
Species: Lactuca sativa
Database: MapMan bin assignment (PLAZA 5.0)
Identifier: 18.3.3.1
Parent bin: Protein modification > lipidation > Cys-linked S-acylation

Genes assigned to this bin (6):
Lsat_1_v5_gn_7_45841 Lsat_1_v5_gn_7_83320 Lsat_1_v5_gn_7_101440 Lsat_1_v5_gn_9_120441 Lsat_1_v5_gn_8_62900 Lsat_1_v5_gn_7_43100
